Alpha-oxidation of phytanate

Organism: Mus musculus
Source: Reactome R-MMU-389599; GO: fatty acid alpha-oxidation (GO:0001561)

Inferred computationally, by protein orthology, from the curated human pathway; names of forms and residue numbers follow that pathway's proteins.

References, PMID: 4177872, 12633678

Parent pathway: Peroxisomal lipid metabolism

Steps in order:

1. PMP34-mediated exchange of cytosolic ATP for peroxisomal AMP
ATP [cytosol] + AMP [peroxisomal matrix] -> AMP [cytosol] + ATP(4-) [peroxisomal matrix]
Catalysed by: Slc25a17 [peroxisomal membrane], adenine nucleotide transmembrane transporter activity
References, PMID: 12445829, 16756494, 9874197
Followed by: step 2, step 7

2. phytanate + CoA-SH + ATP => phytanoyl-CoA + AMP + pyrophosphate
Phytanate + ATP(4-) + CoA-SH -> PPi + Phytanoyl-CoA + AMP
Takes place in: peroxisomal matrix
Catalysed by: Slc27a2 [peroxisomal membrane], phytanate-CoA ligase activity (EC 6.2.1.24)
Where:
  CoA-SH = coenzyme A(4-)
References, PMID: 10198260
Followed by: step 1, step 4

3. PECR reduces 2E-phytenoyl-CoA to phytanoyl-CoA
2E-phytenoyl-CoA + H+ + NADPH -> Phytanoyl-CoA + NADP+
Takes place in: peroxisomal matrix
Catalysed by: PECR tetramer [peroxisomal membrane], trans-2-enoyl-CoA reductase (NADPH) activity (EC 1.3.1.38)
Where:
  PECR tetramer = complex of 4 PECR
References, PMID: 16546181, 10811639, 20558530
Followed by: step 4

4. phytanoyl-CoA + 2-oxoglutarate + O2 => 2-hydroxyphytanoyl-CoA + succinate + CO2
Phytanoyl-CoA + 2OG + O2 -> 3S2HPhy-CoA + CO2 + SUCCA
Takes place in: peroxisomal matrix
Catalysed by: PHYH:Fe++, phytanoyl-CoA dioxygenase activity (EC 1.14.11.18)
Where:
  2OG = 2-oxoglutarate(2-)
  3S2HPhy-CoA = 2-hydroxyphytanoyl-CoA(4-)
  SUCCA = succinate(2-)
  PHYH:Fe++ = complex of Fe2+, Phyh(31-338)
References, PMID: 11555634, 16186124
Follows, from another pathway: isocitrate + NADP+ => 2-oxoglutarate + CO2 + NADPH + H+ (in NADPH regeneration)
Followed by: step 5

5. 2-hydroxyphytanoyl-CoA => pristanal + formyl-CoA
3S2HPhy-CoA -> Pristanal + FOR-CoA
Takes place in: peroxisomal matrix
Catalysed by: HACL1 tetramer, carbon-carbon lyase activity (EC 4.1)
Where:
  FOR-CoA = formyl-CoA(4-)
  HACL1 tetramer = complex of 4 HACL1 holoenzyme monomer
  HACL1 holoenzyme monomer = complex of HACL1, TPP, Mg2+
  TPP = thiamine(1+) diphosphate(3-)
References, PMID: 10468558, 9166898
Followed by: step 6

6. ALDH3A2-2 oxidizes pristanal to pristanate
Pristanal + NAD + H2O -> NADH + pristanate + 2 H+
Takes place in: peroxisomal matrix
Catalysed by: ALDH3A2-2 dimer [peroxisomal membrane], aldehyde dehydrogenase (NAD+) activity (EC 1.2.1.3)
Where:
  ALDH3A2-2 dimer = complex of 2 ALDH3A2-2 (Aldh3a2)
References, PMID: 17510064, 19965611, 9133646, 11341778, 11306053
Followed by: step 7

7. pristanate + CoA-SH + ATP => pristanoyl-CoA + AMP + pyrophosphate
ATP(4-) + CoA-SH + pristanate -> pristanoyl-CoA + PPi + AMP
Takes place in: peroxisomal matrix
Catalysed by: Slc27a2 [peroxisomal membrane], pristanate-CoA ligase activity (EC 6.2.1)
References, PMID: 9662422, 10198260
Leads on, in another pathway, to: (2R)-pristanoyl-CoA => (2S)-pristanoyl-CoA (in Beta-oxidation of pristanoyl-CoA)

Genes (6): Aldh3a2, Hacl1, Pecr, Phyh, Slc25a17, Slc27a2